Organism: Yoonia maricola. Proteins placed by automatic annotation (unreviewed entries).

Sub-pathway: IMP from hypoxanthine
Step 1 of 1: hypoxanthine phosphoribosyltransferase (EC 2.4.2.8). Genes: BC777_0772 (A0A2M8WLX5)
  GMP + diphosphate = guanine + 5-phospho-alpha-D-ribose 1-diphosphate [RHEA:25424]
  IMP + diphosphate = hypoxanthine + 5-phospho-alpha-D-ribose 1-diphosphate [RHEA:17973]

Pathway: IMP biosynthesis via salvage pathway (purine metabolism) in Yoonia maricola.
